A KEGG organism pathway
Organism: Campylobacter novaezeelandiae (Prokaryotes > Bacteria > Campylobacterota > Campylobacter)
Projected from a reference pathway through KEGG orthologs, so not all of it need apply to this organism.
Only part of this genome's gene assignments is listed here.

Reactions:
- Propanoyl phosphate <=> Propanoyl-CoA. Propanoyl-CoA + Orthophosphate <=> Propanoyl phosphate + CoA (R00921, EC 2.3.1.8). Catalysed by phosphate acetyltransferase: pta (CNZW441b_0694).
- Propanoate <=> Propanoyl phosphate. ATP + Propanoate <=> ADP + Propanoyl phosphate (R01353, EC 2.7.2.1). Catalysed by acetate kinase: ackA (CNZW441b_0693).
- Acetyl-CoA => Malonyl-CoA. ATP + Acetyl-CoA + HCO3- <=> ADP + Orthophosphate + Malonyl-CoA (R00742, EC 6.4.1.2). Catalysed by acetyl-CoA carboxylase, biotin carboxylase subunit: accC (CNZW441b_1255); acetyl-CoA carboxylase carboxyl transferase subunit alpha: accA (CNZW441b_0481); acetyl-CoA carboxylase carboxyl transferase subunit beta: accD (CNZW441b_1453); acetyl-CoA carboxylase biotin carboxyl carrier protein: accB (CNZW441b_1256).

The pathway described above: Propanoate metabolism - Campylobacter novaezeelandiae
KEGG pathway cnv00640
Class: Metabolism > Carbohydrate metabolism
